Organism: Setaria italica
Source: MapMan bin assignment (PLAZA 5.0)

Genes assigned to this bin (2):
- Seita.3G343300
- Seita.5G314200

MapMan bin: Protein biosynthesis > aminoacyl-tRNA synthetase activities > tryptophan-tRNA ligase
Identifier: 17.2.20
Parent bin: Protein biosynthesis > aminoacyl-tRNA synthetase activities
